A KEGG organism pathway
Organism: Agrobacterium sp. 33MFTa1.1 (Prokaryotes > Bacteria > Alphaproteobacteria > Agrobacterium)
Derived from the reference map by orthology, which does not show that the pathway is active here.

[Reaction sequence 1]
Step 1: L-Aspartate => 4-Phospho-L-aspartate. ATP + L-Aspartate <=> ADP + 4-Phospho-L-aspartate (R00480, EC 2.7.2.4). Catalysed by aspartate kinase: EYD00_20145.
Step 2: 4-Phospho-L-aspartate => L-Aspartate 4-semialdehyde. L-Aspartate 4-semialdehyde + Orthophosphate + NADP+ <=> 4-Phospho-L-aspartate + NADPH + H+ (R02291, EC 1.2.1.11). Catalysed by aspartate-semialdehyde dehydrogenase: EYD00_10510.
Step 3: L-Aspartate 4-semialdehyde => (2S,4S)-4-Hydroxy-2,3,4,5-tetrahydrodipicolinate. L-Aspartate 4-semialdehyde + Pyruvate <=> (2S,4S)-4-Hydroxy-2,3,4,5-tetrahydrodipicolinate + H2O (R10147, EC 4.3.3.7). Catalysed by 4-hydroxy-tetrahydrodipicolinate synthase: EYD00_02790, EYD00_03435, EYD00_10570, EYD00_18910, EYD00_20460, EYD00_22775.
Step 4: (2S,4S)-4-Hydroxy-2,3,4,5-tetrahydrodipicolinate => 2,3,4,5-Tetrahydrodipicolinate. 2,3,4,5-Tetrahydrodipicolinate + NAD+ + H2O <=> (2S,4S)-4-Hydroxy-2,3,4,5-tetrahydrodipicolinate + NADH + H+ (R04198, EC 1.17.1.8). Catalysed by 4-hydroxy-tetrahydrodipicolinate reductase: EYD00_13155. Alternatively: 2,3,4,5-Tetrahydrodipicolinate + NADP+ + H2O <=> (2S,4S)-4-Hydroxy-2,3,4,5-tetrahydrodipicolinate + NADPH + H+ (R04199, EC 1.17.1.8). Catalysed by 4-hydroxy-tetrahydrodipicolinate reductase: EYD00_13155.
Step 5: 2,3,4,5-Tetrahydrodipicolinate => N-Succinyl-2-L-amino-6-oxoheptanedioate. Succinyl-CoA + 2,3,4,5-Tetrahydrodipicolinate + H2O <=> CoA + N-Succinyl-2-L-amino-6-oxoheptanedioate (R04365, EC 2.3.1.117). Catalysed by 2,3,4,5-tetrahydropyridine-2,6-dicarboxylate N-succinyltransferase: dapD (EYD00_00235).
Step 6: N-Succinyl-2-L-amino-6-oxoheptanedioate <=> N-Succinyl-LL-2,6-diaminoheptanedioate. N-Succinyl-LL-2,6-diaminoheptanedioate + 2-Oxoglutarate <=> N-Succinyl-2-L-amino-6-oxoheptanedioate + L-Glutamate (R04475, EC 2.6.1.17). Catalysed by acetylornithine/N-succinyldiaminopimelate aminotransferase: EYD00_00515.
Step 7: N-Succinyl-LL-2,6-diaminoheptanedioate => LL-2,6-Diaminoheptanedioate. N-Succinyl-LL-2,6-diaminoheptanedioate + H2O <=> Succinate + LL-2,6-Diaminoheptanedioate (R02734, EC 3.5.1.18). Catalysed by succinyl-diaminopimelate desuccinylase: EYD00_00230.
Step 8: LL-2,6-Diaminoheptanedioate <=> meso-2,6-Diaminoheptanedioate (R02735, EC 5.1.1.7). Catalysed by diaminopimelate epimerase: EYD00_11570.
Step 9: meso-2,6-Diaminoheptanedioate => L-Lysine. meso-2,6-Diaminoheptanedioate <=> L-Lysine + CO2 (R00451, EC 4.1.1.20). Catalysed by diaminopimelate decarboxylase: EYD00_06430, lysA (EYD00_16715).

[Further reactions]
meso-2,6-Diaminoheptanedioate => UDP-N-acetylmuramoyl-L-alanyl-gamma-D-glutamyl-meso-2,6-diaminopimelate. ATP + UDP-N-acetylmuramoyl-L-alanyl-D-glutamate + meso-2,6-Diaminoheptanedioate <=> ADP + Orthophosphate + UDP-N-acetylmuramoyl-L-alanyl-gamma-D-glutamyl-meso-2,6-diaminopimelate (R02788, EC 6.3.2.13). Catalysed by UDP-N-acetylmuramoyl-L-alanyl-D-glutamate--2,6-diaminopimelate ligase: EYD00_08620.
UDP-N-acetylmuramoyl-L-alanyl-gamma-D-glutamyl-meso-2,6-diaminopimelate => UDP-N-acetylmuramoyl-L-alanyl-D-glutamyl-6-carboxy-L-lysyl-D-alanyl-D-alanine. ATP + UDP-N-acetylmuramoyl-L-alanyl-gamma-D-glutamyl-meso-2,6-diaminopimelate + D-Alanyl-D-alanine <=> ADP + Orthophosphate + UDP-N-acetylmuramoyl-L-alanyl-D-glutamyl-6-carboxy-L-lysyl-D-alanyl-D-alanine (R04617, EC 6.3.2.10). Catalysed by UDP-N-acetylmuramoyl-tripeptide--D-alanyl-D-alanine ligase: EYD00_08615.
L-Homoserine <=> L-Aspartate 4-semialdehyde. L-Homoserine + NAD+ <=> L-Aspartate 4-semialdehyde + NADH + H+ (R01773, EC 1.1.1.3). Catalysed by homoserine dehydrogenase: EYD00_06005.
L-Homoserine <=> L-Aspartate 4-semialdehyde. L-Homoserine + NADP+ <=> L-Aspartate 4-semialdehyde + NADPH + H+ (R01775, EC 1.1.1.3). Catalysed by homoserine dehydrogenase: EYD00_06005.

[Compounds on the reference map, across all species]
Acetyl-CoA; 2-Oxoglutarate; L-Lysine; L-Aspartate; L-Homoserine; 2-Oxoadipate; L-Aspartate 4-semialdehyde; N6-(L-1,3-Dicarboxypropyl)-L-lysine; LL-2,6-Diaminoheptanedioate; meso-2,6-Diaminoheptanedioate; L-2-Aminoadipate; (R)-2-Hydroxybutane-1,2,4-tricarboxylate; 4-Phospho-L-aspartate; L-2-Amino-6-oxoheptanedioate; 2,3,4,5-Tetrahydrodipicolinate; (Z)-But-1-ene-1,2,4-tricarboxylate; L-2-Aminoadipate 6-semialdehyde; N6-Acetyl-LL-2,6-diaminoheptanedioate; N-Succinyl-LL-2,6-diaminoheptanedioate; N-Succinyl-2-L-amino-6-oxoheptanedioate; UDP-N-acetylmuramoyl-L-alanyl-gamma-D-glutamyl-meso-2,6-diaminopimelate; UDP-N-acetylmuramoyl-L-alanyl-D-glutamyl-6-carboxy-L-lysyl-D-alanyl-D-alanine; alpha-Aminoadipoyl-S-acyl enzyme; N-Acetyl-L-2-amino-6-oxopimelate; L-2-Aminoadipate adenylate; Homoisocitrate; L-Pyrrolysine; LysW-gamma-L-alpha-aminoadipate; LysW-gamma-L-alpha-aminoadipyl 6-phosphate; LysW-gamma-L-alpha-aminoadipate 6-semialdehyde; LysW-gamma-L-lysine; (2S,4S)-4-Hydroxy-2,3,4,5-tetrahydrodipicolinate; (2R,3R)-3-Methylornithine; (2R,3R)-3-Methylornithinyl-N6-lysine; (2R,3R)-3-Methylglutamyl-5-semialdehyde-N6-lysine

Name of this pathway: Lysine biosynthesis - Agrobacterium sp. 33MFTa1.1
KEGG pathway agt00300
Class: Metabolism > Amino acid metabolism

[Modules complete in this genome]
Lysine biosynthesis, succinyl-DAP pathway, aspartate => lysine (M00016)

[Related pathways]
Glycolysis / Gluconeogenesis; Citrate cycle (TCA cycle); Alanine, aspartate and glutamate metabolism; Glycine, serine and threonine metabolism; Lysine degradation; Peptidoglycan biosynthesis; Pyruvate metabolism
